Gatb
Organism: Mus musculus (translated from human by orthology)
Identifier: Q99JT1
Protein name: Glutamyl-tRNA(Gln) amidotransferase subunit B, mitochondrial

Regulation collected from pathway and interaction resources:
1. Ar (Androgen receptor) regulates transcription of Gatb [HTRIdb; PMID 20610535]
2. Binding partners, no direction known: Qrsl1 [HINT, IntAct; PMID 19805282, 33961781, 28514442]